# Protein homeostasis > ubiquitin-proteasome system > ubiquitin-fold protein conjugation > SUMO conjugation (sumoylation) > SUMO E3 ligase activities

Organism: Coffea canephora
Source: MapMan bin assignment (PLAZA 5.0)

Protein homeostasis > ubiquitin-proteasome system > ubiquitin-fold protein conjugation > SUMO conjugation (sumoylation) > SUMO E3 ligase activities > E3 ligase (SIZ1) (1):
- Cc01_g11440

Protein homeostasis > ubiquitin-proteasome system > ubiquitin-fold protein conjugation > SUMO conjugation (sumoylation) > SUMO E3 ligase activities > E3 ligase (HPY2/NSE2) (1):
Cc05_g11670

Identifier: 19.2.2.2.4
Parent bin: Protein homeostasis > ubiquitin-proteasome system > ubiquitin-fold protein conjugation > SUMO conjugation (sumoylation)
Child terms with annotated genes: Protein homeostasis > ubiquitin-proteasome system > ubiquitin-fold protein conjugation > SUMO conjugation (sumoylation) > SUMO E3 ligase activities > E3 ligase (SIZ1) (1); Protein homeostasis > ubiquitin-proteasome system > ubiquitin-fold protein conjugation > SUMO conjugation (sumoylation) > SUMO E3 ligase activities > E3 ligase (HPY2/NSE2) (1)
